A KEGG organism pathway
Organism: Sphingomonas psychrotolerans (Prokaryotes > Bacteria > Alphaproteobacteria > Sphingomonas)
Projected from a reference pathway through KEGG orthologs, so not all of it need apply to this organism.

Interactions and regulation (reference wiring, genes placed by orthology):
Key: -> activation, -| inhibition, => induced expression, =| repressed expression, --- binding, -+- dissociation, ..> indirect effect, -/- lost interaction, ... state change.
CVN68_15820 [MMAB] -> Cob(II)alamin (binding/association)
Cobamide coenzyme -> CVN68_02375 [MUT]

Genes:
CVN68_15820: ATP:cob(I)alamin adenosyltransferase [K00798; EC 2.5.1.17]
CVN68_02375: methylmalonyl-CoA mutase [K01847; EC 5.4.99.2]
metH (CVN68_11095): methionine synthase [K00548; EC 2.1.1.13]
CVN68_11100: 5-methyltetrahydrofolate--homocysteine methyltransferase [K00548; EC 2.1.1.13]

The pathway described above: Cobalamin transport and metabolism - Sphingomonas psychrotolerans
KEGG pathway sphc04980
Class: Organismal Systems > Digestive system
